Pathway: Pathways of neurodegeneration - multiple diseases - Nomascus leucogenys (northern white-cheeked gibbon) (part 1 of 2)
KEGG pathway nle05022
Organism: Nomascus leucogenys (northern white-cheeked gibbon) (Eukaryotes > Animals > Mammals > Primates)
Genes are placed on KEGG's reference pathway by orthology. The organism may not use every step.
Class: Human Diseases > Neurodegenerative disease

## Interactions and regulation (reference wiring, genes placed by orthology)
- Key: -> activation, -| inhibition, => induced expression, =| repressed expression, --- binding, -+- dissociation, ..> indirect effect, -/- lost interaction, ... state change.
- Protein --- UBA52 group (UBA52, RPS27A, UBB, UBC, 100604619 [RP-L40e])
- PRNP -| the complex of PSMA6 group (PSMA6, PSMA2, PSMA4, PSMA7, PSMA8, PSMA5, PSMA1, PSMA3, PSMB6, PSMB7, PSMB3, PSMB2, PSMB5, PSMB1, PSMB4, 100607527 [PSMA4]) + PSMC2 group (PSMC2, PSMC1, PSMC4, PSMC6, PSMC3, PSMC5, PSMD2, PSMD1, PSMD3, PSMD9, PSMD12, PSMD11, PSMD6, PSMD7, PSMD13, PSMD4, PSMD14, PSMD8, ADRM1, SEM1, 105740562 [PSMD7], 100588257 [PSMD8])
- SOD1 -| the complex of PSMA6 group + PSMC2 group
- SNCA -| the complex of PSMA6 group + PSMC2 group
- Amyloid beta protein 40/Amyloid beta protein 42 -| the complex of PSMA6 group + PSMC2 group
- HTT -| the complex of PSMA6 group + PSMC2 group
- TARDBP -> PSMA6 group (indirect effect)
- Amyloid beta protein 40/Amyloid beta protein 42 -> CHRM1/CHRM3/CHRM5; GRIN1 group (GRIN1, GRIN2A, GRIN2B, GRIN2D, 100607001 [GRIN2C], 115838268 [GRIN2C])
- Amyloid beta protein 40/Amyloid beta protein 42 -> GRM5 (indirect effect)
- CHRM1/CHRM3/CHRM5 -> GNAQ
- GNAQ -> PLCB1 group (PLCB1, PLCB4, PLCB3, PLCB2, PLCG1)
- PLCB1 group -> Diacylglycerol; D-myo-Inositol 1,4,5-trisphosphate
- Diacylglycerol -> PRKCA/PRKCB/PRKCG
- PRKCA/PRKCB/PRKCG -| TRPC3
- D-myo-Inositol 1,4,5-trisphosphate -> ITPR1/ITPR2/ITPR3
- GRM5 -> GNAQ
- Acetylcholine -> CHRM1/CHRM3/CHRM5
- SPTBN2 -| GRM1 (phosphorylation)
- GRM1 -> GNAQ
- UBE2L3 group (UBE2L3, UBE2L6, 100589118 [UBE2L3], 100591412 [UBE2L3], 100598782 [UBE2L3]) --- UBA52 group
- PRNP -> GRIN1 group (indirect effect)
- PSEN1/PSEN2 -> ITPR1/ITPR2/ITPR3; RYR2/RYR3/100592793 [RYR1]
- VAPB -| ATF6
- ATF6 => DDIT3; HSPA5; XBP1
- UBA1/UBA7 --- UBA52 group
- L-Glutamate -> GRM5; GRIN1 group; GRIA1 group (GRIA1, GRIA2, GRIA3, GRIA4)
- PDYN -> GRIN1 group
- HTT -/- DLG4
- DLG4 -> GRIN1 group
- PRKN -> PLCB1 group
- HTT -> ITPR1/ITPR2/ITPR3
- ATXN2 group (ATXN2, ATXN2L, ATXN3L, ATXN3) -> ITPR1/ITPR2/ITPR3
- Calcium cation -> CALM2 group (CALM2, CALML6, CALML4, CALM1, CALM3, CALML5, CALML3, 100586234 [CALM])
- CALM2 group -> PPP3CA group (PPP3CA, PPP3CC, PPP3CB, PPP3R1, PPP3R2)
- PPP3CA group -> BAD (dephosphorylation)
- BAD -> 100580069 [CYC] group (100580069 [CYC], 100598207 [CYC], 100599727 [CYC], 100600457 [CYC], 100603746 [CYC], 100604294 [CYC], 101179576 [CYC]) (indirect effect)
- 100580069 [CYC] group -> CASP9
- CASP9 -> CASP3
- SOD1 -| HSPA5
- HSPA5 -| ATF6; ERN1; EIF2AK3
- ERN1 -> XBP1; TRAF2
- TRAF2 -> MAP3K5; 100587073 [CASP12]
- MAP3K5 -> MAP2K7
- MAP2K7 -> MAPK9/MAPK10/MAPK8 (phosphorylation)
- XBP1 => DDIT3
- EIF2AK3 -> EIF2S1
- EIF2S1 -> ATF4
- ATF4 => DDIT3
- SNCA -| HSPA5
- Amyloid beta protein 40/Amyloid beta protein 42 -> CACNA1B group (CACNA1B, CACNA1C, CACNA1D, CACNA1F, CACNA1S); CHRNA7; FAS
- FAS -> FADD
- FADD -> CASP8
- CASP8 -> BID
- BID -> BAX; BAK1
- PRNP -| CACNA1B group
- HTT -| STX1A
- STX1A -| CACNA1B group
- PRNP -| HSPA5
- HTT -> MAP3K10
- MAP3K10 -> MAP2K7 (phosphorylation)
- Rotenone -| ND1 group (ND1, ND2, ND3, ND4, ND4L, ND5, ND6, NDUFV1, NDUFV2, NDUFV3, NDUFA1, NDUFA2, NDUFA3, COXFA4, NDUFA5, NDUFA6, NDUFA7, NDUFA8, NDUFA9, NDUFA10, NDUFAB1, NDUFA11, NDUFA12, NDUFA13, NDUFB1, NDUFB2, NDUFB3, NDUFB4, NDUFB5, NDUFB6, NDUFB7, NDUFB8, NDUFB9, NDUFB10, NDUFB11, NDUFS1, NDUFS2, NDUFS3, NDUFS4, NDUFS5, NDUFS6, NDUFS7, NDUFS8, NDUFC1, NDUFC2, 100601477 [NDUFA2], 115834433 [NDUFA3], 115836001 [NDUFA4], 100583725 [NDUFA5], 100587987 [NDUFA5], 100604070 [NDUFA5], 100582744 [NDUFAB1], 115834798 [NDUFB1], 100580677 [NDUFS5], 100607157 [NDUFS5])
- FASLG -> FAS
- 1-Methyl-4-phenylpyridinium -| ND1 group
- PINK1/105740041 [PINK1]/115835845 [PINK1] -| ND1 group
- SNCA -| ND1 group
- TARDBP -| ND1 group
- LRRK2 -> 100580069 [CYC] group (indirect effect)
- HTT -/- the complex of HIP1 + IFT57 + CASP8
- the complex of HIP1 + IFT57 + CASP8 -> CASP3
- 100587073 [CASP12] -> CASP3
- Maneb -| CYTB group (CYTB, 100605926 [UQCRFS1], 100604545 [CYC1], 100593270 [QCR1], 100592631 [QCR2], 100589568 [QCR6], 100604897 [QCR7], 100601353 [QCR8], 100601682 [QCR9], 100605939 [QCR10])
- SOD1 -| VDAC1; TOMM40/TOMM40L
- SOD1 -> Superoxide/Hydrogen peroxide (indirect effect)
- Amyloid beta protein 40/Amyloid beta protein 42 -| COX3 group (COX3, COX1, COX2, COX7A2L, 100584639 [COX4], 100597359 [COX4], 100582955 [COX5A], 100588957 [COX5A], 100595152 [COX5B], 100582575 [COX6A], 100595948 [COX6A], 100606627 [COX6B], 105738321 [COX6B], 100588890 [COX6C], 100585631 [COX7A], 100596832 [COX7A], 100591930 [COX7B], 100602515 [COX7B], 115837591 [COX7B], 100579903 [COX7C], 115832449 [COX8], 115833541 [COX8], 115834767 [COX8])
- HTT -| SDHA group (SDHA, SDHB, SDHC, SDHD, 100600690 [SDHA], 101177207 [SDHA], 115833880 [SDHA], 115834056 [SDHA], 100590500 [SDHD]); CYTB group
- BCL2 -| VDAC1
- HTRA2 -| 100580069 [CYC] group
- TRAP1 -| 100580069 [CYC] group
- APAF1 -> CASP9
- PINK1/105740041 [PINK1]/115835845 [PINK1] -/- PRKN
- PRKN -/- MFN2/100586660 [MFN1]/115837303 [MFN1]
- Amyloid beta protein 40/Amyloid beta protein 42 -> PPID
- Amyloid beta protein 40/Amyloid beta protein 42 -| HSD17B10
- HSD17B10 -> VDAC1 group (VDAC1, SLC25A5, SLC25A31, SLC25A4, PPIF, VDAC2, VDAC3)
- VDAC1 group -> 100580069 [CYC] group (indirect effect)
- PPID -> VDAC1 group
- PARK7 -/- BCL2L1
- BCL2L1 -/- BAX
- BAX -> 100580069 [CYC] group (indirect effect)
- PRKN -/- BAX
- TNF -> TNFRSF1A/TNFRSF1B
- TNFRSF1A/TNFRSF1B -> DAXX
- DAXX -> MAP3K5
- MAP3K5 -> MAP2K3; MAP2K6 (phosphorylation)
- MAP2K3 -> MAPK11/MAPK13/MAPK14 (phosphorylation)
- MAP2K6 -> MAPK11/MAPK13/MAPK14 (phosphorylation)
- OPTN -/- MAP1LC3A/MAP1LC3B/MAP1LC3C
- NEFL -| KIF5A group (KIF5A, KIF5B, KIF5C, KLC1, KLC3, KLC2, KLC4)
- the complex of TBK1 + TANK -> SMCR8 (phosphorylation)
- the complex of TBK1 + TANK -/- SQSTM1
- SQSTM1 -/- MAP1LC3A/MAP1LC3B/MAP1LC3C
- AMBRA1 -> BECN1/BECN2/100602197 [BECN] (phosphorylation)
- HTT -| BECN1/BECN2/100602197 [BECN]
- ATXN3L/ATXN3 -/- BECN1/BECN2/100602197 [BECN]
- ALS2 -/- RAB5A
- ALS2 --- RAC1
- PSEN1 -> GSK3B
- GSK3B -| KIF5A group (phosphorylation)
- NEFM -| KIF5A group
- NEFH -| KIF5A group
- MTOR -| ULK1/ULK2/115838242 [ULK2]
- the complex of ULK1/ULK2/115838242 [ULK2] + ATG13 + ATG101/100584377 [ATG101] -> the complex of BECN1/BECN2/100602197 [BECN] + PIK3R4 (phosphorylation)
- ATG101/100584377 [ATG101] -> RB1CC1 (phosphorylation)
- the complex of BECN1/BECN2/100602197 [BECN] + PIK3R4 + NRBF2/100595282 [NRBF2] + PIK3C3 + ATG14 -> 1-Phosphatidyl-1D-myo-inositol 3-phosphate
- 1-Phosphatidyl-1D-myo-inositol 3-phosphate -> WIPI1/WIPI2; ZFYVE1
- ATG2B/ATG2A --- WIPI1/WIPI2
- Calcium cation -> PPP3CA group; CAPN1/CAPN2
- CAPN1/CAPN2 -> CDK5R1
- PPP3CA group -> GSK3B
- GSK3B -> MAPT (phosphorylation)
- MAPT -| TUBA8 group (TUBA8, TUBA4A, TUBA3E, TUBA4B, TUBAL3, 100585215 [TUBA], 100585634 [TUBA], 100587604 [TUBA], 100602647 [TUBA], 100604350 [TUBA]); TUBB8 group (TUBB8, TUBB4A, TUBB4B, TUBB, TUBB2A, TUBB6, TUBB1, 100580376 [TUBB], 100581245 [TUBB], 100582845 [TUBB], 100586264 [TUBB], 100594805 [TUBB], 100600510 [TUBB], 100600563 [TUBB], 115830336 [TUBB], 115833773 [TUBB])
- CALM2 group -> CAMK2D group (CAMK2D, CAMK2B, CAMK2G, CAMK2A)
- CAMK2D group -> MAPT (phosphorylation)
- CDK5R1 -> MAPT (phosphorylation)
- PRNP -> GSK3B; CSNK2A2/CSNK2A1/CSNK2B
- CSNK2A2/CSNK2A1/CSNK2B -| KIF5A group (phosphorylation)
- HTT -> MAPK9/MAPK10/MAPK8
- MAPK9/MAPK10/MAPK8 -| KIF5A group (phosphorylation)
- FZD7 group (FZD7, FZD1, FZD2, FZD3, FZD4, FZD5, FZD8, FZD6, FZD9, FZD10) -> DVL3/DVL2/DVL1
- DVL3/DVL2/DVL1 -| GSK3B
- GSK3B -| CTNNB1 (phosphorylation)
- CDK5 -> MAPT (phosphorylation)
- SOD1 -| DNAH17 group (DNAH17, DNAH7, DNAH5, DNAH8, DNAH11, DNAH9, DNAH14, DNAH10, DNAH1, DNAH12, DNAH6, DNALI1, DNAI1, DNAI2, DNAL1, DNAL4, 100581416 [DNAH], 100595944 [DNAH])
- Amyloid beta protein 40/Amyloid beta protein 42 -> AGER
- Amyloid beta protein 40/Amyloid beta protein 42 -> DKK4/DKK2/DKK1 (indirect effect)
- DKK4/DKK2/DKK1 -| WNT1 group (WNT1, WNT2, WNT2B, WNT3, WNT3A, WNT4, WNT5B, WNT5A, WNT6, WNT7B, WNT7A, WNT8A, WNT8B, WNT9B, WNT9A, WNT10B, WNT10A, WNT11, WNT16)
- WNT1 group -> the complex of LRP6/LRP5 + FZD7 group
- AGER -> HRAS/KRAS/NRAS; NOX1/CYBB/NOX4
- NOX1/CYBB/NOX4 -> Superoxide
- Superoxide -> RELA/NFKB1
- RELA/NFKB1 => NOS2; PTGS2; TNF; IL6; IL1A/IL1B; CSF1
- HRAS/KRAS/NRAS -> ARAF/BRAF/RAF1
- ARAF/BRAF/RAF1 -> MAP2K1/MAP2K2 (phosphorylation)
- MAP2K1/MAP2K2 -> MAPK3/MAPK1 (phosphorylation)
- [Protein]-N(epsilon)-(carboxymethyl)lysine/[Protein]-N(epsilon)-(carboxyethyl)lysine/[Protein]-pyrraline -> AGER

## Genes
- WNT2 (100600353): protein Wnt-2 [K00182]
- WNT2B (100607954): protein Wnt-2b isoform X2 [K00182]
- SDHA (100593202): succinate dehydrogenase [ubiquinone] flavoprotein subunit, mitochondrial isoform X1 [K00234; EC 1.3.5.1]
- 100600690: LOW QUALITY PROTEIN: succinate dehydrogenase [ubiquinone] flavoprotein subunit, mitochondrial-like [K00234; EC 1.3.5.1]
- 101177207: LOW QUALITY PROTEIN: succinate dehydrogenase [ubiquinone] flavoprotein subunit, mitochondrial-like [K00234; EC 1.3.5.1]
- 115833880: LOW QUALITY PROTEIN: succinate dehydrogenase [ubiquinone] flavoprotein subunit, mitochondrial-like [K00234; EC 1.3.5.1]
- 115834056: LOW QUALITY PROTEIN: succinate dehydrogenase [ubiquinone] flavoprotein subunit, mitochondrial-like [K00234; EC 1.3.5.1]
- SDHB (100582706): succinate dehydrogenase [ubiquinone] iron-sulfur subunit, mitochondrial [K00235; EC 1.3.5.1]
- SDHC (100607083): succinate dehydrogenase cytochrome b560 subunit, mitochondrial isoform X1 [K00236]
- SDHD (100584747): succinate dehydrogenase [ubiquinone] cytochrome b small subunit, mitochondrial isoform X1 [K00237]
- 100590500: succinate dehydrogenase (ubiquinone) membrane anchor subunit [K00237]
- WNT3 (100599381): proto-oncogene Wnt-3 [K00312]
- WNT3A (100606846): protein Wnt-3a isoform X2 [K00312]
- WNT4 (100604353): protein Wnt-4 isoform X1 [K00408]
- 100605926: cytochrome b-c1 complex subunit Rieske, mitochondrial isoform X1 [K00411; EC 7.1.1.8]
- CYTB (16545231): cytochrome b [K00412]
- 100604545: ubiquinol-cytochrome c reductase cytochrome c1 subunit [K00413]
- 100593270: cytochrome b-c1 complex subunit 1, mitochondrial isoform X1 [K00414]
- 100592631: cytochrome b-c1 complex subunit 2, mitochondrial [K00415]
- 100589568: ubiquinol-cytochrome c reductase subunit 6 [K00416]
- 100604897: ubiquinol-cytochrome c reductase subunit 7 [K00417]
- 100601353: ubiquinol-cytochrome c reductase subunit 8 [K00418]
- 100601682: ubiquinol-cytochrome c reductase subunit 9 [K00419]
- 100605939: ubiquinol-cytochrome c reductase subunit 10 [K00420]
- GPX5 (100579636): epididymal secretory glutathione peroxidase isoform X1 [K00432; EC 1.11.1.9]
- GPX6 (100580188): LOW QUALITY PROTEIN: glutathione peroxidase 6 [K00432; EC 1.11.1.9]
- GPX3 (100580839): glutathione peroxidase 3 [K00432; EC 1.11.1.9]
- GPX7 (100599013): glutathione peroxidase 7 [K00432; EC 1.11.1.9]
- GPX2 (100603889): glutathione peroxidase 2 [K00432; EC 1.11.1.9]
- GPX8 (100605323): probable glutathione peroxidase 8 isoform X1 [K00432; EC 1.11.1.9]
- GPX1 (100606723): glutathione peroxidase 1 isoform X1 [K00432; EC 1.11.1.9]
- WNT5B (100596686): protein Wnt-5b [K00444]
- WNT5A (100602014): protein Wnt-5a [K00444]
- WNT6 (100606818): protein Wnt-6 [K00445]
- WNT7B (100579580): protein Wnt-7b isoform X1 [K00572]
- WNT7A (100593900): protein Wnt-7a [K00572]
- WNT8A (100586052): protein Wnt-8a isoform X2 [K00714]
- WNT8B (100603238): protein Wnt-8b [K00714]
- PIK3C3 (100584840): phosphatidylinositol 3-kinase catalytic subunit type 3 isoform X1 [K00914; EC 2.7.1.137]
- WNT9B (100602760): protein Wnt-9b isoform X1 [K01064]
- WNT9A (100606502): protein Wnt-9a [K01064]
- PLCG1 (100591458): 1-phosphatidylinositol 4,5-bisphosphate phosphodiesterase gamma-1 isoform X1 [K01116; EC 3.1.4.11]
- WNT10B (100587640): protein Wnt-10b [K01357]
- WNT10A (100607164): protein Wnt-10a [K01357]
- CAPN1 (100605026): calpain-1 catalytic subunit [K01367; EC 3.4.22.52]
- WNT11 (100594864): protein Wnt-11 [K01384]
- WNT16 (100605294): protein Wnt-16 isoform X1 [K01558]
- APAF1 (100590369): apoptotic protease-activating factor 1 isoform X1 [K02084]
- APC (100585467): adenomatous polyposis coli protein isoform X3 [K02085]
- APC2 (100602025): adenomatous polyposis coli protein 2 isoform X1 [K02085]
- CDK5 (100593355): cyclin-dependent-like kinase 5 isoform X1 [K02090; EC 2.7.11.22]
- CTNNB1 (100583002): catenin beta-1 isoform X1 [K02105]
- ATP8 (16545237): ATP synthase F0 subunit 8 [K02125]
- ATP6 (16545236): ATP synthase F0 subunit 6 [K02126]
- ATP5PB (100601615): ATP synthase F(0) complex subunit B1, mitochondrial [K02127]
- ATP5MC2 (100580736): ATP synthase F(0) complex subunit C2, mitochondrial isoform X1 [K02128]
- ATP5MC1 (100581336): ATP synthase F(0) complex subunit C1, mitochondrial [K02128]
- ATP5MC3 (100584861): ATP synthase F(0) complex subunit C3, mitochondrial [K02128]
- ATP5PF (100586928): ATP synthase-coupling factor 6, mitochondrial isoform X2 [K02131]
- ATP5F1A (100606561): ATP synthase subunit alpha, mitochondrial [K02132]
- ATP5F1B (100583743): ATP synthase subunit beta, mitochondrial [K02133; EC 7.1.2.2]
- ATP5F1D (100600336): ATP synthase subunit delta, mitochondrial isoform X1 [K02134]
- ATP5F1E (100607086): ATP synthase subunit epsilon, mitochondrial [K02135]
- ATP5F1C (100584984): ATP synthase subunit gamma, mitochondrial isoform X1 [K02136]
- ATP5PO (100587731): ATP synthase subunit O, mitochondrial [K02137]
- ATP5PD (100580901): ATP synthase subunit d, mitochondrial [K02138]
- AXIN1 (101179424): axin-1 isoform X1 [K02157]
- BAD (101178725): bcl2-associated agonist of cell death [K02158]
- BAX (100593013): apoptosis regulator BAX isoform X1 [K02159]
- BCL2 (100599011): apoptosis regulator Bcl-2 [K02161]
- DKK4 (100589069): dickkopf-related protein 4 [K02165]
- DKK2 (100595348): dickkopf-related protein 2 [K02165]
- DKK1 (100598275): dickkopf-related protein 1 [K02165]
- CALM2 (100582584): calmodulin-2 [K02183]
- CALML6 (100584686): calmodulin-like protein 6 [K02183]
- 100586234: calmodulin-like [K02183]
- CALML4 (100588287): calmodulin-like protein 4 isoform X1 [K02183]
- CALM1 (100595594): calmodulin-1 [K02183]
- CALM3 (100602246): calmodulin-3 [K02183]
- CALML5 (100603253): calmodulin-like protein 5 [K02183]
- CALML3 (100607765): calmodulin-like protein 3 [K02183]
- CASP3 (100585064): caspase-3 isoform X3 [K02187; EC 3.4.22.56]
- FZD2 (100580071): frizzled-2 [K02235]
- COX1 (16545239): cytochrome c oxidase subunit I [K02256; EC 7.1.1.9]
- COX2 (16545238): cytochrome c oxidase subunit II [K02261]
- COX3 (16545230): cytochrome c oxidase subunit III [K02262]
- 100584639: cytochrome c oxidase subunit 4 [K02263]
- 100597359: cytochrome c oxidase subunit 4 [K02263]
- 100582955: cytochrome c oxidase subunit 5a [K02264]
- 100588957: cytochrome c oxidase subunit 5a [K02264]
- 100595152: cytochrome c oxidase subunit 5b [K02265]
- 100582575: cytochrome c oxidase subunit 6a [K02266]
- 100595948: cytochrome c oxidase subunit 6a [K02266]
- 100606627: cytochrome c oxidase subunit 6b [K02267]
- 105738321: cytochrome c oxidase subunit 6b [K02267]
- 100588890: cytochrome c oxidase subunit 6c [K02268]
- 100585631: cytochrome c oxidase subunit 7a [K02270]
- COX7A2L (100596162): cytochrome c oxidase subunit 7a [K02270]
- 100596832: cytochrome c oxidase subunit 7a [K02270]
- 100591930: cytochrome c oxidase subunit 7b [K02271]
- 100602515: cytochrome c oxidase subunit 7b [K02271]
- 115837591: cytochrome c oxidase subunit 7b [K02271]
- 100579903: cytochrome c oxidase subunit 7c [K02272]
- 115832449: cytochrome c oxidase subunit 8 [K02273]
- 115833541: cytochrome c oxidase subunit 8 [K02273]
- 115834767: cytochrome c oxidase subunit 8 [K02273]
- DAXX (100583518): death domain-associated protein 6 isoform X1 [K02308]
- FZD3 (100589994): frizzled-3 [K02329]
- DVL3 (100583216): segment polarity protein dishevelled homolog DVL-3 [K02353]
- DVL2 (100585595): segment polarity protein dishevelled homolog DVL-2 [K02353]
- DVL1 (100593186): segment polarity protein dishevelled homolog DVL-1 isoform X1 [K02353]
- FZD4 (100588311): frizzled-4 [K02354]
- FADD (100607557): FAS-associated death domain protein [K02373]
- FZD5 (100589091): frizzled-5 [K02375]
- FZD8 (100593717): frizzled-8 [K02375]
- FZD6 (100603705): frizzled-6 [K02376]
- FZD7 (100597685): frizzled-7 [K02432]
- FZD1 (100605346): frizzled-1 [K02432]
- NFKB1 (100581655): nuclear factor NF-kappa-B p105 subunit isoform X1 [K02580]
- PRKCA (100591651): protein kinase C alpha type isoform X1 [K02677; EC 2.7.11.13]
- PSMA1 (100606706): proteasome subunit alpha type-1 isoform X2 [K02725; EC 3.4.25.1]
- PSMA2 (100607144): proteasome subunit alpha type-2 [K02726; EC 3.4.25.1]
- PSMA3 (100601171): proteasome subunit alpha type-3 [K02727; EC 3.4.25.1]
- PSMA4 (100595220): proteasome subunit alpha type-4 [K02728; EC 3.4.25.1]
- 100607527: proteasome subunit alpha type-4 [K02728; EC 3.4.25.1]
- PSMA5 (100580173): proteasome subunit alpha type-5 isoform X1 [K02729; EC 3.4.25.1]
- PSMA6 (100598330): proteasome subunit alpha type-6 isoform X1 [K02730; EC 3.4.25.1]
- PSMA7 (100580150): proteasome subunit alpha type-7 [K02731; EC 3.4.25.1]
- PSMA8 (100597079): proteasome subunit alpha-type 8 isoform X1 [K02731; EC 3.4.25.1]
- PSMB1 (100607453): proteasome subunit beta type-1 isoform X1 [K02732; EC 3.4.25.1]
- PSMB2 (100584196): proteasome subunit beta type-2 [K02734; EC 3.4.25.1]
- PSMB3 (100594674): proteasome subunit beta type-3 [K02735; EC 3.4.25.1]
- PSMB4 (100594201): proteasome subunit beta type-4 [K02736; EC 3.4.25.1]
- PSMB5 (100590833): proteasome subunit beta type-5 isoform X1 [K02737; EC 3.4.25.1]
- PSMB6 (100602587): proteasome subunit beta type-6 isoform X4 [K02738; EC 3.4.25.1]
- PSMB7 (100594238): proteasome subunit beta type-7 [K02739; EC 3.4.25.1]
- HRAS (100595274): GTPase HRas isoform X1 [K02833]
- FZD9 (100592375): frizzled-9 [K02842]
- FZD10 (100607762): frizzled-10 [K02842]
- 100604619: ubiquitin-large subunit ribosomal protein L40e [K02927]
- UBA52 (115836963): ubiquitin-60S ribosomal protein L40 isoform X1 [K02927]
- RPS27A (100598666): ubiquitin-40S ribosomal protein S27a [K02977]
- PSMD2 (100607289): 26S proteasome non-ATPase regulatory subunit 2 [K03028]
- PSMD4 (100590147): 26S proteasome non-ATPase regulatory subunit 4 isoform X2 [K03029]
- PSMD14 (100603884): 26S proteasome non-ATPase regulatory subunit 14 [K03030]
- 100588257: 26S proteasome regulatory subunit N12 [K03031]
- PSMD8 (100592683): 26S proteasome non-ATPase regulatory subunit 8 [K03031]
- PSMD1 (100589320): 26S proteasome non-ATPase regulatory subunit 1 [K03032]
- PSMD3 (100601815): 26S proteasome non-ATPase regulatory subunit 3 [K03033]
- PSMD12 (100584781): 26S proteasome non-ATPase regulatory subunit 12 isoform X1 [K03035]
- PSMD11 (100595805): 26S proteasome non-ATPase regulatory subunit 11 [K03036]
- PSMD6 (100588432): 26S proteasome non-ATPase regulatory subunit 6 isoform X1 [K03037]
- PSMD7 (100605308): 26S proteasome non-ATPase regulatory subunit 7 isoform X1 [K03038]
- 105740562: 26S proteasome regulatory subunit N8 [K03038]
- PSMD13 (100606311): 26S proteasome non-ATPase regulatory subunit 13 isoform X2 [K03039]
- PSMC2 (100594477): 26S proteasome regulatory subunit 7 [K03061]
- PSMC1 (100594431): 26S proteasome regulatory subunit 4 [K03062]
- PSMC4 (100590430): 26S proteasome regulatory subunit 6B [K03063]
- PSMC6 (100583839): 26S proteasome regulatory subunit 10B [K03064]
- PSMC3 (100607910): 26S proteasome regulatory subunit 6A isoform X1 [K03065]
- PSMC5 (100587421): 26S proteasome regulatory subunit 8 isoform X1 [K03066]
- LRP6 (100586389): low-density lipoprotein receptor-related protein 6 [K03068]
- LRP5 (100588313): low-density lipoprotein receptor-related protein 5 [K03068]
- FRAT1 (115834222): proto-oncogene FRAT1 [K03069]
- GSK3B (100606885): glycogen synthase kinase-3 beta isoform X1 [K03083; EC 2.7.11.26]
- FRAT2 (100584425): GSK-3-binding protein FRAT2 [K03096]
- CSNK2A2 (100588149): casein kinase II subunit alpha' [K03097; EC 2.7.11.1]
- CSNK2A1 (100602220): casein kinase II subunit alpha [K03097; EC 2.7.11.1]
- CSNK2B (100589867): casein kinase II subunit beta [K03115]
- TNF (100583968): tumor necrosis factor [K03156]
- TNFRSF1A (100581749): tumor necrosis factor receptor superfamily member 1A isoform X4 [K03158]
- TRAF2 (100590721): TNF receptor-associated factor 2 isoform X2 [K03173; EC 2.3.2.27]
- UBA1 (100600288): ubiquitin-like modifier-activating enzyme 1 isoform X1 [K03178; EC 6.2.1.45]
- WNT1 (100587307): proto-oncogene Wnt-1 [K03209]
- EIF2S1 (100587728): eukaryotic translation initiation factor 2 subunit 1 [K03237]
- CAT (100584637): catalase [K03781; EC 1.11.1.6]
- CAPN2 (100589114): calpain-2 catalytic subunit [K03853; EC 3.4.22.53]
- ND1 (16545241): NADH dehydrogenase subunit 1 [K03878; EC 7.1.1.2]
- ND2 (16545240): NADH dehydrogenase subunit 2 [K03879; EC 7.1.1.2]
- ND3 (16545229): NADH dehydrogenase subunit 3 [K03880; EC 7.1.1.2]
- ND4 (16545234): NADH dehydrogenase subunit 4 [K03881; EC 7.1.1.2]
- ND4L (16545235): NADH dehydrogenase subunit 4L [K03882; EC 7.1.1.2]
- ND5 (16545233): NADH dehydrogenase subunit 5 [K03883; EC 7.1.1.2]
- ND6 (16545232): NADH dehydrogenase subunit 6 [K03884; EC 7.1.1.2]
- NDUFS1 (100581296): NADH-ubiquinone oxidoreductase 75 kDa subunit, mitochondrial [K03934; EC 7.1.1.2]
- NDUFS2 (100603263): NADH dehydrogenase [ubiquinone] iron-sulfur protein 2, mitochondrial isoform X1 [K03935; EC 7.1.1.2]
- NDUFS3 (100581013): NADH dehydrogenase [ubiquinone] iron-sulfur protein 3, mitochondrial [K03936; EC 7.1.1.2]
- NDUFS4 (100590696): NADH dehydrogenase [ubiquinone] iron-sulfur protein 4, mitochondrial isoform X1 [K03937]
- 100580677: NADH dehydrogenase (ubiquinone) Fe-S protein 5 [K03938]
- 100607157: NADH dehydrogenase (ubiquinone) Fe-S protein 5 [K03938]
- NDUFS5 (115837547): NADH dehydrogenase [ubiquinone] iron-sulfur protein 5 [K03938]
- NDUFS6 (100601147): NADH dehydrogenase [ubiquinone] iron-sulfur protein 6, mitochondrial [K03939]
- NDUFS7 (100601339): NADH dehydrogenase [ubiquinone] iron-sulfur protein 7, mitochondrial isoform X1 [K03940; EC 7.1.1.2]
- NDUFS8 (100583320): NADH dehydrogenase [ubiquinone] iron-sulfur protein 8, mitochondrial isoform X1 [K03941; EC 7.1.1.2]
- NDUFV1 (100580871): NADH dehydrogenase [ubiquinone] flavoprotein 1, mitochondrial isoform X1 [K03942; EC 7.1.1.2]
- NDUFV2 (100600027): NADH dehydrogenase [ubiquinone] flavoprotein 2, mitochondrial [K03943; EC 7.1.1.2]
- NDUFV3 (100596062): NADH dehydrogenase [ubiquinone] flavoprotein 3, mitochondrial isoform X2 [K03944]
- NDUFA1 (115833278): NADH dehydrogenase [ubiquinone] 1 alpha subcomplex subunit 1 [K03945]
- 100601477: NADH dehydrogenase (ubiquinone) 1 alpha subcomplex subunit 2 [K03946]
- NDUFA2 (100605663): NADH dehydrogenase [ubiquinone] 1 alpha subcomplex subunit 2 [K03946]
- NDUFA3 (100606613): NADH dehydrogenase [ubiquinone] 1 alpha subcomplex subunit 3 [K03947]
- 115834433: NADH dehydrogenase (ubiquinone) 1 alpha subcomplex subunit 3 [K03947]
- COXFA4 (100588090): cytochrome c oxidase subunit NDUFA4 [K03948]
- 115836001: NADH dehydrogenase (ubiquinone) 1 alpha subcomplex subunit 4 [K03948]
- NDUFA5 (100580691): NADH dehydrogenase [ubiquinone] 1 alpha subcomplex subunit 5 [K03949]
- 100583725: NADH dehydrogenase (ubiquinone) 1 alpha subcomplex subunit 5 [K03949]
